Roseitalea-porphyridii (paromita98/RECONSTRUCTION-OF-GENOME-SCALE-METABOLIC-MODEL): sterculate biosynthesis
Organism: Roseitalea porphyridii
5 reactions and 2 genes.

reaction | equation | compartment | EC | gene rule | PMID
S-Adenosyl-L-methionine:unsaturated-phospholipid methyltransferase (cyclizing) | S-Adenosyl-L-methionine + Phospholipid olefinic fatty acid → H+ + S-Adenosyl-homocysteine + Phospholipid cyclopropane fatty acid | cytosol | 2.1.1.79 | NZ_CP036532_1_1632472_1631297 or NZ_CP036532_1_891456_890287 | -
cyclopropane fatty acid synthase (Phosphatidylethanolamine, n-C16:0) | 2 S-Adenosyl-L-methionine + phosphatidylethanolamine dihexadec-9enoyl → 3 H+ + 2 S-Adenosyl-homocysteine + cyclopropane phosphatidylethanolamine dihexadec-9,10-cyclo-anoyl | cytosol | 2.1.1.79 | NZ_CP036532_1_1632472_1631297 or NZ_CP036532_1_891456_890287 | -
cyclopropane fatty acid synthase (Phosphatidylglycerol, n-C16:0) | 2 S-Adenosyl-L-methionine + Phosphatidylglycerol dihexadec-9-enoyl → 2 H+ + 2 S-Adenosyl-homocysteine + cyclopropane phosphatidylglycerol dihexadec-9,10-cyclo-anoyl | cytosol | 2.1.1.79 | NZ_CP036532_1_1632472_1631297 or NZ_CP036532_1_891456_890287 | -
cyclopropane fatty acid synthase (Phosphatidylethanolamine, n-C18:0) | 2 S-Adenosyl-L-methionine + phosphatidylethanolamine dioctadec-11-enoyl → 3 H+ + 2 S-Adenosyl-homocysteine + cyclopropane phosphatidylethanolamine dioctadec-11,12-cyclo-anoyl | cytosol | 2.1.1.79 | NZ_CP036532_1_1632472_1631297 or NZ_CP036532_1_891456_890287 | -
cyclopropane fatty acid synthase (Phosphatidylglycerol, n-C18:0) | 2 S-Adenosyl-L-methionine + Phosphatidylglycerol dioctadec-11-enoyl → 2 H+ + 2 S-Adenosyl-homocysteine + cyclopropane phosphatidylglycerol dioctadec-11,12-cyclo-anoyl | cytosol | 2.1.1.79 | NZ_CP036532_1_1632472_1631297 or NZ_CP036532_1_891456_890287 | -

Genes: NZ_CP036532_1_1632472_1631297, NZ_CP036532_1_891456_890287